Organism: Candidatus Riesia pediculicola USDA. Proteins placed by automatic annotation (unreviewed entries).

Member: D-alanine--D-alanine ligase (EC 6.3.2.4). Genes: ddl (RIEPE_0479, D4G8Q9)
  2 D-alanine + ATP = D-alanyl-D-alanine + ADP + phosphate + H(+) [RHEA:11224]
Member: UDP-N-acetylmuramate dehydrogenase (EC 1.3.1.98). Genes: murB (RIEPE_0418, D4G8K3)
  UDP-N-acetyl-alpha-D-muramate + NADP(+) = UDP-N-acetyl-3-O-(1-carboxyvinyl)-alpha-D-glucosamine + NADPH + H(+) [RHEA:12248]
Member: glutamate racemase (EC 5.1.1.3). Genes: murI (RIEPE_0519, D4G8U7)
  L-glutamate = D-glutamate [RHEA:12813]
Member: UDP-N-acetylmuramoyl-L-alanine--D-glutamate ligase (EC 6.3.2.9). Genes: murD (RIEPE_0483, D4G8R3)
  UDP-N-acetyl-alpha-D-muramoyl-L-alanine + D-glutamate + ATP = UDP-N-acetyl-alpha-D-muramoyl-L-alanyl-D-glutamate + ADP + phosphate + H(+) [RHEA:16429]
Member: UDP-N-acetylmuramate--L-alanine ligase (EC 6.3.2.8). Genes: murC (RIEPE_0480, D4G8R0)
  UDP-N-acetyl-alpha-D-muramate + L-alanine + ATP = UDP-N-acetyl-alpha-D-muramoyl-L-alanine + ADP + phosphate + H(+) [RHEA:23372]
Member: UDP-N-acetylmuramoyl-L-alanyl-D-glutamate--2,6-diaminopimelate ligase (EC 6.3.2.13). Genes: murE (RIEPE_0486, D4G8R6)
  UDP-N-acetyl-alpha-D-muramoyl-L-alanyl-D-glutamate + meso-2,6-diaminopimelate + ATP = UDP-N-acetyl-alpha-D-muramoyl-L-alanyl-gamma-D-glutamyl-meso-2,6-diaminopimelate + ADP + phosphate + H(+) [RHEA:23676]
Member: peptidoglycan glycosyltransferase (EC 2.4.99.28). Genes: mrdB (RIEPE_0088, D4G7P8)
  [GlcNAc-(1->4)-Mur2Ac(oyl-L-Ala-gamma-D-Glu-L-Lys-D-Ala-D-Ala)](n)-di-trans,octa-cis-undecaprenyl diphosphate + beta-D-GlcNAc-(1->4)-Mur2Ac(oyl-L-Ala-gamma-D-Glu-L-Lys-D-Ala-D-Ala)-di-trans,octa-cis-undecaprenyl diphosphate = [GlcNAc-(1->4)-Mur2Ac(oyl-L-Ala-gamma-D-Glu-L-Lys-D-Ala-D-Ala)](n+1)-di-trans,octa-cis-undecaprenyl diphosphate + di-trans,octa-cis-undecaprenyl diphosphate + H(+) [RHEA:23708]
Member: UDP-N-acetylmuramoyl-tripeptide--D-alanyl-D-alanine ligase (EC 6.3.2.10). Genes: murF (RIEPE_0485, D4G8R5)
  D-alanyl-D-alanine + UDP-N-acetyl-alpha-D-muramoyl-L-alanyl-gamma-D-glutamyl-meso-2,6-diaminopimelate + ATP = UDP-N-acetyl-alpha-D-muramoyl-L-alanyl-gamma-D-glutamyl-meso-2,6-diaminopimeloyl-D-alanyl-D-alanine + ADP + phosphate + H(+) [RHEA:28374]
Member: phospho-N-acetylmuramoyl-pentapeptide-transferase (EC 2.7.8.13). Genes: mraY (RIEPE_0484, D4G8R4)
  UDP-N-acetyl-alpha-D-muramoyl-L-alanyl-gamma-D-glutamyl-meso-2,6-diaminopimeloyl-D-alanyl-D-alanine + di-trans,octa-cis-undecaprenyl phosphate = di-trans,octa-cis-undecaprenyl diphospho-N-acetyl-alpha-D-muramoyl-L-alanyl-D-glutamyl-meso-2,6-diaminopimeloyl-D-alanyl-D-alanine + UMP [RHEA:28386]
Member: undecaprenyldiphospho-muramoylpentapeptide beta-N-acetylglucosaminyltransferase (EC 2.4.1.227). Genes: murG (RIEPE_0481, D4G8R1)
  di-trans,octa-cis-undecaprenyl diphospho-N-acetyl-alpha-D-muramoyl-L-alanyl-D-glutamyl-meso-2,6-diaminopimeloyl-D-alanyl-D-alanine + UDP-N-acetyl-alpha-D-glucosamine = di-trans,octa-cis-undecaprenyl diphospho-[N-acetyl-alpha-D-glucosaminyl-(1->4)]-N-acetyl-alpha-D-muramoyl-L-alanyl-D-glutamyl-meso-2,6-diaminopimeloyl-D-alanyl-D-alanine + UDP + H(+) [RHEA:31227]
Other members. Genes: RIEPE_0134 (D4G7U2)

Pathway: peptidoglycan biosynthesis (cell wall biogenesis) in Candidatus Riesia pediculicola USDA.
